Organism: Asparagus officinalis
Source: MapMan bin assignment (PLAZA 5.0)

Genes assigned to this bin (1):
- evm.TU.AsparagusV1_07.162.V1.1

MapMan bin: Protein homeostasis > protein quality control > cytosolic  Hsp70 chaperone system > nucleotide exchange factor (FES1)
Identifier: 19.1.5.3
Parent bin: Protein homeostasis > protein quality control > cytosolic  Hsp70 chaperone system
